Lipoprotein biosynthesis (signal peptide cleavage) in Mannheimia bovis

Class: Protein modification. Proteins placed by automatic annotation (unreviewed entries).

Other members. Genes: lspA (ICJ55_03075, A0A7H1C442)
